Pathway: RNA degradation - Rickettsia prowazekii Dachau
KEGG pathway rpz03018
Organism: Rickettsia prowazekii Dachau (Prokaryotes > Bacteria > Alphaproteobacteria > Rickettsia)
Derived from the reference map by orthology, which does not show that the pathway is active here.
Class: Genetic Information Processing > Folding, sorting and degradation

## Genes
  MA3_01160: RNA pyrophosphohydrolase [K08311; EC 3.6.1.-]
  MA3_01255: ribonuclease E [K08300; EC 3.1.26.12]
  MA3_02450: polynucleotide phosphorylase/polyadenylase [K00962; EC 2.7.7.8]
  rho (MA3_02550): transcription termination factor Rho [K03628]
  MA3_02170: hypothetical protein [K12574; EC 3.1.-.-]
  dnaK (MA3_00910): molecular chaperone DnaK [K04043]
  groEL (MA3_03050): chaperonin GroEL [K04077; EC 5.6.1.7]
  MA3_00065: poly(A) polymerase [K00970; EC 2.7.7.19]
